Igbp1
Organism: Mus musculus (translated from human by orthology)
Evidence: text mining, prediction, high-throughput screens or automatic expansion of pathway diagrams; not curated as such by hand
Identifier: Q61249
Protein name: Immunoglobulin-binding protein 1

Text-mined or predicted regulation:
Egr3 (Early growth response protein 3) induces transcription of Igbp1 [ExTRI; PMID 16091474, 16901909]
Batf (Basic leucine zipper transcriptional factor ATF-like) induces transcription of Igbp1 [ExTRI; PMID 23460729]
Gli3 (Transcription activator GLI3) induces transcription of Igbp1 [ExTRI; PMID 18559511]
Irf1 (Interferon regulatory factor 1) induces transcription of Igbp1 [ExTRI; PMID 1614874]
Jdp2 (Jun dimerization protein 2) induces transcription of Igbp1 [ExTRI; PMID 7494274]
Pax6 (Paired box protein Pax-6) induces transcription of Igbp1 [ExTRI; PMID 15161828]
Rara (Retinoic acid receptor alpha) induces transcription of Igbp1 [ExTRI; PMID 23460729]
Snai1 (Zinc finger protein SNAI1) induces transcription of Igbp1 [ExTRI; PMID 18496706]
Tp53 (Cellular tumor antigen p53) induces transcription of Igbp1 [ExTRI, PAZAR, DoRothEA confidence D; PMID 15499020]
Transcription factors without a cited paper, each regulates transcription of Igbp1: Ctcf, Egr1, Ets1, Mitf, Stat1 [PAZAR, DoRothEA confidence D]; Myc [RegNetwork, TRED, DoRothEA confidence D]